Polypeptide chain elongation in Vibrio ouci

Class: Protein biosynthesis. Proteins placed by automatic annotation (unreviewed entries).

Other members. Genes: efp (ELS82_22105, A0A4Y8W9K0)
